# Quorum sensing - Microbulbifer agarilyticus
KEGG pathway maga02024
Organism: Microbulbifer agarilyticus (Prokaryotes > Bacteria > other Gammaproteobacteria > Microbulbifer)
Projected from a reference pathway through KEGG orthologs, so not all of it need apply to this organism.
Only part of this genome's gene assignments is listed here.
Class: Cellular Processes > Cellular community - prokaryotes

Quorum sensing (QS) is a regulatory system that allows bacteria to share information about cell density and adjust gene expression accordingly. All QS bacteria produce and release chemical signal molecules called autoinducers (AIs) that increase in concentration as a function of cell density. The most commonly studied AIs belong to one of the following three categories: acylated homoserine lactones, also referred to as AI-1, used by Gram-negative bacteria; peptide signals, used by Gram-positive bacteria; and AI-2, used by both Gram-negative and Gram-positive bacteria. QS can be divided into at least 4 steps: production of AIs by the bacterial cell; release of AIs, either actively or passively, into the surrounding environment; recognition of AIs by specific receptors; and leading to changes in gene regulation once they exceed a threshold concentration. The processes controlled by QS include virulence, competence, conjugation, antibiotic production, motility, sporulation, and biofilm formation.

## Interactions and regulation (reference wiring, genes placed by orthology)
* Key: -> activation, -| inhibition, => induced expression, =| repressed expression, --- binding, -+- dissociation, ..> indirect effect, -/- lost interaction, ... state change.
* Mag101_02155 [crp]/Mag101_14270 [crp] => Mag101_03020 [zur]

## Genes
* Mag101_03070: GTP cyclohydrolase II [K01497; EC 3.5.4.25]
* Mag101_11825: glutamate decarboxylase [K01580; EC 4.1.1.15]
* Mag101_09105: 3-deoxy-7-phosphoheptulonate synthase [K01626; EC 2.5.1.54]
* Mag101_09445: 3-deoxy-7-phosphoheptulonate synthase [K01626; EC 2.5.1.54]
* Mag101_02115: anthranilate synthase component I [K01657; EC 4.1.3.27]
* Mag101_02125: anthranilate/aminodeoxychorismate synthase component II [K01658; EC 4.1.3.27]
* Mag101_06745: long-chain fatty acid--CoA ligase [K01897; EC 6.2.1.3]
* Mag101_13215: preprotein translocase subunit SecA [K03070; EC 7.4.2.8]
* Mag101_10760: signal recognition particle protein [K03106; EC 3.6.5.4]
* Mag101_17165: signal recognition particle-docking protein FtsY [K03110]
* Mag101_01465: RNA-binding protein Hfq [K03666]
* Mag101_03020: transcriptional repressor [K09823]
* Mag101_02155: transcriptional regulator Crp [K10914]
* Mag101_14270: cyclic nucleotide-binding protein [K10914]
* Mag101_03030: riboflavin biosynthesis protein RibD [K11752; EC 3.5.4.26, 1.1.1.193]
* Mag101_17340: peptidase S8 [K14645; EC 3.4.21.-]
* oppB (Mag101_00825): oligopeptide transport system permease protein [K15581]
* oppD (Mag101_00815): oligopeptide transport system ATP-binding protein [K15583]
* Mag101_06595: hypothetical protein [K18139]
* Mag101_15525: hypothetical protein [K20276]
